Fatty acid biosynthesis in Burkholderia multivorans ATCC 17616

Class: Lipid metabolism. Proteins placed by automatic annotation (unreviewed entries).

Member: enoyl-[acyl-carrier-protein] reductase (NADH) (EC 1.3.1.9). Genes: fabI (BMULJ_05779, A0A0H3KRA4)
  a 2,3-saturated acyl-[ACP] + NAD(+) = a (2E)-enoyl-[ACP] + NADH + H(+) [RHEA:10240]
Member: beta-ketoacyl-[acyl-carrier-protein] synthase III (EC 2.3.1.180). Genes: fabH (BMULJ_01058, A0A0H3KDH9)
  malonyl-[ACP] + acetyl-CoA + H(+) = 3-oxobutanoyl-[ACP] + CO2 + CoA [RHEA:12080]
Member: 3-oxoacyl-[acyl-carrier-protein] reductase (EC 1.1.1.100). Genes: fabG (BMULJ_01060, A0A0H3KI56)
  a (3R)-hydroxyacyl-[ACP] + NADP(+) = a 3-oxoacyl-[ACP] + NADPH + H(+) [RHEA:17397]
Member: beta-ketoacyl-[acyl-carrier-protein] synthase I (EC 2.3.1.41); beta-ketoacyl-[acyl-carrier-protein] synthase II (EC 2.3.1.179). Genes: fabF (BMULJ_01062, A0A0H3KDP0)
  a fatty acyl-[ACP] + malonyl-[ACP] + H(+) = a 3-oxoacyl-[ACP] + holo-[ACP] + CO2 [RHEA:22836]
  (9Z)-hexadecenoyl-[ACP] + malonyl-[ACP] + H(+) = 3-oxo-(11Z)-octadecenoyl-[ACP] + holo-[ACP] + CO2 [RHEA:55040]
Other members. Genes: bccP (BMULJ_00458, A0A0H3KC47), BMULJ_02886 (A0A0H3KMK0)
